Pathway: Cyanoamino acid metabolism - Phycicoccus endophyticus
KEGG pathway pei00460
Organism: Phycicoccus endophyticus (Prokaryotes > Bacteria > Actinomycetota > Phycicoccus)
Projected from a reference pathway through KEGG orthologs, so not all of it need apply to this organism.
Class: Metabolism > Metabolism of other amino acids

## Reactions
* 3-Cyano-L-alanine => gamma-Glutamyl-beta-cyanoalanine. 3-Cyano-L-alanine + L-Glutamate <=> gamma-Glutamyl-beta-cyanoalanine + H2O (R03970, EC 2.3.2.2). Catalysed by gamma-glutamyltranspeptidase / glutathione hydrolase: H9L10_13195.
* 3-Aminopropiononitrile => gamma-Glutamyl-beta-aminopropiononitrile. 3-Aminopropiononitrile + L-Glutamate <=> gamma-Glutamyl-beta-aminopropiononitrile + H2O (R03971, EC 2.3.2.2). Catalysed by gamma-glutamyltranspeptidase / glutathione hydrolase: H9L10_13195.
* Dhurrin => (S)-4-Hydroxymandelonitrile. Dhurrin + H2O <=> (S)-4-Hydroxymandelonitrile + beta-D-Glucose (R10035, EC 3.2.1.21). Catalysed by beta-glucosidase: H9L10_13090; beta-glucosidase: H9L10_09840.
* Glycine <=> L-Serine. 5,10-Methylenetetrahydrofolate + Glycine + H2O <=> Tetrahydrofolate + L-Serine (R00945, EC 2.1.2.1). Catalysed by glycine hydroxymethyltransferase: H9L10_08765.
* Prunasin => Mandelonitrile. Prunasin + H2O <=> Mandelonitrile + D-Glucose (R02558, EC 3.2.1.21). Catalysed by beta-glucosidase: H9L10_13090; beta-glucosidase: H9L10_09840.
* Amygdalin => Prunasin. Prunasin + D-Glucose <=> Amygdalin + H2O (R02985, EC 3.2.1.21). Catalysed by beta-glucosidase: H9L10_13090; beta-glucosidase: H9L10_09840.
* Lotaustralin => (2R)-2-Hydroxy-2-methylbutanenitrile. Lotaustralin + H2O <=> (2R)-2-Hydroxy-2-methylbutanenitrile + beta-D-Glucose (R10039, EC 3.2.1.21). Catalysed by beta-glucosidase: H9L10_13090; beta-glucosidase: H9L10_09840.
* Linamarin => Acetone cyanohydrin. Linamarin + H2O <=> Acetone cyanohydrin + beta-D-Glucose (R10040, EC 3.2.1.21). Catalysed by beta-glucosidase: H9L10_13090; beta-glucosidase: H9L10_09840.
